FMN biosynthesis in Holzapfeliella floricola DSM 23037 = JCM 16512

Class: Cofactor biosynthesis. Proteins placed by automatic annotation (unreviewed entries).

Sub-pathway: FMN from riboflavin (ATP route)
Step 1 of 1: riboflavin kinase (EC 2.7.1.26); FAD synthase (EC 2.7.7.2). Genes: FC86_GL000902 (A0A0R2DIB7)
  riboflavin + ATP = FMN + ADP + H(+) [RHEA:14357]
  FMN + ATP + H(+) = FAD + diphosphate [RHEA:17237]
